Regulon: ORGLA02G0312200 targets (part 1 of 5)
Species: Oryza glaberrima
Database: PlantRegMap
Method: promoter motif matches that lie in conserved elements or pass the FunTFBS conservation filter

Targets with a functional binding site (FunTFBS) (2070):
eif(iso)4g, EPlOGLG00000000392, EPlOGLG00000000736, EPlOGLG00000000789, EPlOGLG00000000981, EPlOGLG00000000988, EPlOGLG00000001240, EPlOGLG00000001395, EPlOGLG00000001529, EPlOGLG00000001622, EPlOGLG00000001785, EPlOGLG00000001825, EPlOGLG00000001838, EPlOGLG00000001888, EPlOGLG00000001909, EPlOGLG00000001931, EPlOGLG00000001996, EPlOGLG00000002052, EPlOGLG00000002121, EPlOGLG00000002153, EPlOGLG00000002157, EPlOGLG00000002204, EPlOGLG00000002244, EPlOGLG00000002299, EPlOGLG00000002496,
EPlOGLG00000002555, EPlOGLG00000002917, EPlOGLG00000003082, EPlOGLG00000003090, EPlOGLG00000003093, EPlOGLG00000003098, EPlOGLG00000003103, EPlOGLG00000003114, EPlOGLG00000003148, EPlOGLG00000003179, EPlOGLG00000003743, EPlOGLG00000003871, EPlOGLG00000003920, EPlOGLG00000003945, EPlOGLG00000004050, EPlOGLG00000004092, EPlOGLG00000004367, EPlOGLG00000004437, EPlOGLG00000004438, EPlOGLG00000004466, EPlOGLG00000004539, EPlOGLG00000004952, EPlOGLG00000004992, EPlOGLG00000005080, EPlOGLG00000005102,
EPlOGLG00000005576, EPlOGLG00000005577, EPlOGLG00000005676, EPlOGLG00000005942, EPlOGLG00000006534, EPlOGLG00000006568, EPlOGLG00000006663, EPlOGLG00000006799, EPlOGLG00000006933, EPlOGLG00000007284, EPlOGLG00000007312, EPlOGLG00000007509, EPlOGLG00000007813, EPlOGLG00000007835, EPlOGLG00000007919, EPlOGLG00000007996, EPlOGLG00000008506, EPlOGLG00000008822, EPlOGLG00000008870, EPlOGLG00000008960, EPlOGLG00000008982, EPlOGLG00000009093, EPlOGLG00000009553, EPlOGLG00000009602, EPlOGLG00000010279,
EPlOGLG00000010509, EPlOGLG00000011213, EPlOGLG00000011420, EPlOGLG00000011523, EPlOGLG00000011651, EPlOGLG00000011875, EPlOGLG00000011878, EPlOGLG00000011883, EPlOGLG00000011937, EPlOGLG00000011969, EPlOGLG00000012098, EPlOGLG00000012381, EPlOGLG00000012470, EPlOGLG00000012546, EPlOGLG00000012784, EPlOGLG00000012800, EPlOGLG00000012815, EPlOGLG00000012935, EPlOGLG00000012971, EPlOGLG00000012997, EPlOGLG00000013133, EPlOGLG00000013228, EPlOGLG00000013369, EPlOGLG00000013370, EPlOGLG00000013794,
EPlOGLG00000013861, EPlOGLG00000014192, EPlOGLG00000014378, EPlOGLG00000014528, EPlOGLG00000014610, EPlOGLG00000015139, EPlOGLG00000015212, EPlOGLG00000015258, EPlOGLG00000015367, EPlOGLG00000015404, EPlOGLG00000015422, EPlOGLG00000015645, EPlOGLG00000015990, EPlOGLG00000016019, EPlOGLG00000016191, EPlOGLG00000016302, EPlOGLG00000016323, EPlOGLG00000016349, EPlOGLG00000016424, EPlOGLG00000016484, EPlOGLG00000016485, EPlOGLG00000016543, EPlOGLG00000016544, EPlOGLG00000016600, EPlOGLG00000016703,
EPlOGLG00000016718, EPlOGLG00000016736, EPlOGLG00000016750, EPlOGLG00000016804, EPlOGLG00000016967, EPlOGLG00000017154, EPlOGLG00000017388, EPlOGLG00000017847, EPlOGLG00000018325, EPlOGLG00000018444, EPlOGLG00000018482, EPlOGLG00000018531, EPlOGLG00000018590, EPlOGLG00000018606, EPlOGLG00000018615, EPlOGLG00000018633, EPlOGLG00000018704, EPlOGLG00000018936, EPlOGLG00000018941, EPlOGLG00000019167, EPlOGLG00000019218, EPlOGLG00000019280, EPlOGLG00000019595, EPlOGLG00000019641, EPlOGLG00000019684,
EPlOGLG00000019850, EPlOGLG00000019859, EPlOGLG00000019889, EPlOGLG00000019893, EPlOGLG00000019918, EPlOGLG00000019996, EPlOGLG00000020003, EPlOGLG00000020017, EPlOGLG00000020053, EPlOGLG00000020068, EPlOGLG00000020073, EPlOGLG00000020082, EPlOGLG00000020084, EPlOGLG00000020094, EPlOGLG00000020189, EPlOGLG00000020226, EPlOGLG00000020230, EPlOGLG00000020232, EPlOGLG00000020233, EPlOGLG00000020278, EPlOGLG00000020375, EPlOGLG00000020459, EPlOGLG00000020476, EPlOGLG00000020504, EPlOGLG00000020523,
EPlOGLG00000020531, EPlOGLG00000020837, EPlOGLG00000020981, EPlOGLG00000021141, EPlOGLG00000021346, EPlOGLG00000021756, EPlOGLG00000022275, EPlOGLG00000022692, EPlOGLG00000022740, EPlOGLG00000022946, EPlOGLG00000023681, EPlOGLG00000023966, EPlOGLG00000023967, EPlOGLG00000023990, EPlOGLG00000024348, EPlOGLG00000024395, EPlOGLG00000024435, EPlOGLG00000024447, EPlOGLG00000024544, EPlOGLG00000024557, EPlOGLG00000024723, EPlOGLG00000024801, EPlOGLG00000025094, EPlOGLG00000025262, EPlOGLG00000025379,
EPlOGLG00000025381, EPlOGLG00000025449, EPlOGLG00000025482, EPlOGLG00000025527, EPlOGLG00000025604, EPlOGLG00000025988, EPlOGLG00000026022, EPlOGLG00000026066, EPlOGLG00000026082, EPlOGLG00000026241, EPlOGLG00000026350, EPlOGLG00000026544, EPlOGLG00000026643, EPlOGLG00000026738, EPlOGLG00000026929, EPlOGLG00000026961, EPlOGLG00000026989, EPlOGLG00000027067, EPlOGLG00000027078, EPlOGLG00000027701, EPlOGLG00000027891, EPlOGLG00000027979, EPlOGLG00000027988, EPlOGLG00000028176, EPlOGLG00000028228,
EPlOGLG00000028355, EPlOGLG00000028409, EPlOGLG00000028638, EPlOGLG00000028641, EPlOGLG00000028891, EPlOGLG00000029193, EPlOGLG00000029294, EPlOGLG00000029422, EPlOGLG00000029435, EPlOGLG00000029513, EPlOGLG00000029652, EPlOGLG00000029701, EPlOGLG00000029786, EPlOGLG00000029909, EPlOGLG00000029960, EPlOGLG00000029987, EPlOGLG00000030019, EPlOGLG00000030062, EPlOGLG00000030236, EPlOGLG00000030291, EPlOGLG00000030381, EPlOGLG00000030411, EPlOGLG00000030445, EPlOGLG00000030527, EPlOGLG00000030622,
EPlOGLG00000031357, EPlOGLG00000031378, EPlOGLG00000031411, EPlOGLG00000031454, EPlOGLG00000031495, EPlOGLG00000031514, EPlOGLG00000031586, EPlOGLG00000031686, EPlOGLG00000031733, EPlOGLG00000031761, EPlOGLG00000031836, EPlOGLG00000031852, EPlOGLG00000032305, EPlOGLG00000032311, EPlOGLG00000032320, EPlOGLG00000032396, EPlOGLG00000032764, EPlOGLG00000032978, EPlOGLG00000032981, EPlOGLG00000033020, EPlOGLG00000033423, EPlOGLG00000033431, EPlOGLG00000033521, EPlOGLG00000033523, EPlOGLG00000033604,
EPlOGLG00000033631, EPlOGLG00000033785, EPlOGLG00000033844, EPlOGLG00000033908, EPlOGLG00000034020, EPlOGLG00000034065, EPlOGLG00000034086, EPlOGLG00000034123, EPlOGLG00000034261, EPlOGLG00000034360, EPlOGLG00000034401, EPlOGLG00000034436, EPlOGLG00000034442, EPlOGLG00000034580, EPlOGLG00000035028, EPlOGLG00000035473, EPlOGLG00000035612, EPlOGLG00000035719, EPlOGLG00000035814, EPlOGLG00000035817, EPlOGLG00000036150, EPlOGLG00000036429, EPlOGLG00000036454, EPlOGLG00000036468, EPlOGLG00000036893,
EPlOGLG00000037177, EPlOGLG00000037179, EPlOGLG00000037539, EPlOGLG00000037605, EPlOGLG00000037825, EPlOGLG00000037909, EPlOGLG00000038133, EPlOGLG00000038166, EPlOGLG00000038236, EPlOGLG00000038529, EPlOGLG00000038724, EPlOGLG00000038930, EPlOGLG00000039223, EPlOGLG00000039284, EPlOGLG00000039367, EPlOGLG00000039443, EPlOGLG00000039492, EPlOGLG00000039566, EPlOGLG00000039669, EPlOGLG00000040029, EPlOGLG00000040152, EPlOGLG00000040227, EPlOGLG00000040228, EPlOGLG00000040389, EPlOGLG00000040583,
EPlOGLG00000040634, EPlOGLG00000040656, EPlOGLG00000040723, EPlOGLG00000040973, EPlOGLG00000040974, EPlOGLG00000040982, EPlOGLG00000040986, EPlOGLG00000041002, EPlOGLG00000041003, EPlOGLG00000041041, EPlOGLG00000041055, G15, G27-6, MCM7, Ogl12g0016G16_8, Ogla0116K10.2, ORGLA01G0000500, ORGLA01G0001600, ORGLA01G0001900, ORGLA01G0003900, ORGLA01G0004300, ORGLA01G0005700, ORGLA01G0008000, ORGLA01G0008300, ORGLA01G0012100,
ORGLA01G0012400, ORGLA01G0013600, ORGLA01G0018300, ORGLA01G0021600, ORGLA01G0022800, ORGLA01G0024900, ORGLA01G0026100, ORGLA01G0030600, ORGLA01G0033800, ORGLA01G0035900, ORGLA01G0036700, ORGLA01G0040400, ORGLA01G0041300, ORGLA01G0042200, ORGLA01G0045200, ORGLA01G0045800, ORGLA01G0046800, ORGLA01G0047800, ORGLA01G0048700, ORGLA01G0049400, ORGLA01G0049700, ORGLA01G0049900, ORGLA01G0051100, ORGLA01G0052600, ORGLA01G0054300,
ORGLA01G0054500, ORGLA01G0055200, ORGLA01G0056600, ORGLA01G0060400, ORGLA01G0061700, ORGLA01G0061900, ORGLA01G0062900, ORGLA01G0063400, ORGLA01G0067500, ORGLA01G0071100, ORGLA01G0071500, ORGLA01G0071800, ORGLA01G0072400, ORGLA01G0073400, ORGLA01G0075300, ORGLA01G0075400, ORGLA01G0076800, ORGLA01G0077900, ORGLA01G0080900, ORGLA01G0082800, ORGLA01G0085600, ORGLA01G0086000, ORGLA01G0087100, ORGLA01G0087200, ORGLA01G0088900,
ORGLA01G0091300, ORGLA01G0096100, ORGLA01G0098900, ORGLA01G0100500, ORGLA01G0106300, ORGLA01G0106900, ORGLA01G0107000, ORGLA01G0109600, ORGLA01G0112000, ORGLA01G0112100, ORGLA01G0113200, ORGLA01G0117300, ORGLA01G0121800, ORGLA01G0124400, ORGLA01G0124500, ORGLA01G0134000, ORGLA01G0136200, ORGLA01G0141400, ORGLA01G0147700, ORGLA01G0153400, ORGLA01G0154900, ORGLA01G0155100, ORGLA01G0155300, ORGLA01G0155600, ORGLA01G0156300,
ORGLA01G0156500, ORGLA01G0164400, ORGLA01G0164500, ORGLA01G0167300, ORGLA01G0171700, ORGLA01G0173200, ORGLA01G0178900, ORGLA01G0179000, ORGLA01G0180000, ORGLA01G0181500, ORGLA01G0182600, ORGLA01G0187600, ORGLA01G0188800, ORGLA01G0200000, ORGLA01G0201300, ORGLA01G0204000, ORGLA01G0207900, ORGLA01G0208000, ORGLA01G0213600, ORGLA01G0217700, ORGLA01G0218100, ORGLA01G0218500, ORGLA01G0219000, ORGLA01G0222400, ORGLA01G0222900,
ORGLA01G0230300, ORGLA01G0234100, ORGLA01G0237800, ORGLA01G0237900, ORGLA01G0239300, ORGLA01G0240800, ORGLA01G0241300, ORGLA01G0247400, ORGLA01G0248900, ORGLA01G0249000, ORGLA01G0250400, ORGLA01G0251400, ORGLA01G0251500, ORGLA01G0253200, ORGLA01G0259200, ORGLA01G0259300, ORGLA01G0260800, ORGLA01G0262000, ORGLA01G0263400, ORGLA01G0267500, ORGLA01G0268300, ORGLA01G0269500, ORGLA01G0270100, ORGLA01G0270300, ORGLA01G0272500,
ORGLA01G0274900, ORGLA01G0275500, ORGLA01G0278000, ORGLA01G0278100, ORGLA01G0279100, ORGLA01G0279200, ORGLA01G0282600, ORGLA01G0282700, ORGLA01G0283500, ORGLA01G0284000, ORGLA01G0284100, ORGLA01G0285600, ORGLA01G0286000, ORGLA01G0286900, ORGLA01G0289000, ORGLA01G0292000, ORGLA01G0292400, ORGLA01G0293400, ORGLA01G0296200, ORGLA01G0299200, ORGLA01G0300700, ORGLA01G0300800, ORGLA01G0300900, ORGLA01G0302100, ORGLA01G0302900,
ORGLA01G0303500, ORGLA01G0306800, ORGLA01G0310400, ORGLA01G0310900, ORGLA01G0313400, ORGLA01G0313600, ORGLA01G0316500, ORGLA01G0322200, ORGLA01G0322700, ORGLA01G0327200, ORGLA01G0327900, ORGLA01G0328000, ORGLA01G0328200, ORGLA01G0328400, ORGLA01G0328500, ORGLA01G0329100, ORGLA01G0330700, ORGLA01G0333600, ORGLA01G0334300, ORGLA01G0336300, ORGLA01G0337500, ORGLA01G0337900, ORGLA01G0339800, ORGLA01G0345200, ORGLA01G0347200,
ORGLA01G0348300, ORGLA01G0349800, ORGLA01G0352200, ORGLA01G0355200, ORGLA01G0356600, ORGLA01G0357600, ORGLA01G0358100, ORGLA01G0358900, ORGLA01G0360600, ORGLA01G0361700, ORGLA01G0362400, ORGLA01G0363100, ORGLA01G0365800, ORGLA01G0366800, ORGLA01G0371200, ORGLA01G0371300, ORGLA01G0372600, ORGLA01G0375100, ORGLA01G0375900, ORGLA01G0377400, ORGLA01G0378700, ORGLA01G0379700, ORGLA01G0382700, ORGLA01G0383400, ORGLA01G0384300,
ORGLA01G0385300, ORGLA01G0385500, ORGLA01G0387600, ORGLA01G0389800, ORGLA01G0392000, ORGLA01G0395500, ORGLA01G0396500, ORGLA01G0400000, ORGLA01G0402900, ORGLA01G0403300, ORGLA01G0405000, ORGLA01G0407400, ORGLA02G0000600, ORGLA02G0003500, ORGLA02G0004300, ORGLA02G0005100, ORGLA02G0007700, ORGLA02G0008900, ORGLA02G0012200, ORGLA02G0013000, ORGLA02G0013500, ORGLA02G0014100, ORGLA02G0014500, ORGLA02G0014700, ORGLA02G0018400,
ORGLA02G0018600, ORGLA02G0019800, ORGLA02G0021000, ORGLA02G0021100, ORGLA02G0021400, ORGLA02G0022400, ORGLA02G0023300, ORGLA02G0023400, ORGLA02G0027300, ORGLA02G0027400, ORGLA02G0028200, ORGLA02G0029000, ORGLA02G0030500, ORGLA02G0032000, ORGLA02G0032600, ORGLA02G0036300, ORGLA02G0036700, ORGLA02G0041400, ORGLA02G0041500, ORGLA02G0042600, ORGLA02G0047100, ORGLA02G0049300, ORGLA02G0054800, ORGLA02G0055000, ORGLA02G0055800,
ORGLA02G0057800, ORGLA02G0061800, ORGLA02G0064200, ORGLA02G0066000, ORGLA02G0066300, ORGLA02G0066700, ORGLA02G0068000, ORGLA02G0068900, ORGLA02G0069900, ORGLA02G0070600, ORGLA02G0070700, ORGLA02G0070900, ORGLA02G0071800, ORGLA02G0073300, ORGLA02G0073500, ORGLA02G0076800, ORGLA02G0077700, ORGLA02G0078300, ORGLA02G0082900, ORGLA02G0083500, ORGLA02G0085600, ORGLA02G0087700, ORGLA02G0093000, ORGLA02G0093200, ORGLA02G0094400,
ORGLA02G0094800, ORGLA02G0094900, ORGLA02G0095000, ORGLA02G0095400, ORGLA02G0096200, ORGLA02G0096900, ORGLA02G0097400, ORGLA02G0098800, ORGLA02G0099300, ORGLA02G0099500, ORGLA02G0101800, ORGLA02G0108600, ORGLA02G0109800, ORGLA02G0110300, ORGLA02G0112200, ORGLA02G0113200, ORGLA02G0113400, ORGLA02G0116100, ORGLA02G0117300, ORGLA02G0118500, ORGLA02G0119100, ORGLA02G0121200, ORGLA02G0123200, ORGLA02G0125200, ORGLA02G0127500,
ORGLA02G0127600, ORGLA02G0136300, ORGLA02G0137900, ORGLA02G0139600, ORGLA02G0141000, ORGLA02G0147200, ORGLA02G0148100, ORGLA02G0151100, ORGLA02G0153500, ORGLA02G0154700, ORGLA02G0156300, ORGLA02G0160800, ORGLA02G0162200, ORGLA02G0166700, ORGLA02G0168900, ORGLA02G0169000, ORGLA02G0169300, ORGLA02G0171500, ORGLA02G0171900, ORGLA02G0175000, ORGLA02G0175100, ORGLA02G0175700, ORGLA02G0176500, ORGLA02G0177300, ORGLA02G0177600,
ORGLA02G0177800, ORGLA02G0179400, ORGLA02G0179500, ORGLA02G0180300, ORGLA02G0182300, ORGLA02G0184300, ORGLA02G0184900, ORGLA02G0186600, ORGLA02G0187200, ORGLA02G0188900, ORGLA02G0194300, ORGLA02G0200100, ORGLA02G0200400, ORGLA02G0200500, ORGLA02G0202700, ORGLA02G0203700, ORGLA02G0204100, ORGLA02G0205400, ORGLA02G0205700, ORGLA02G0206100, ORGLA02G0206300, ORGLA02G0209600, ORGLA02G0212600, ORGLA02G0218200, ORGLA02G0222500,
ORGLA02G0222600, ORGLA02G0223000, ORGLA02G0224800, ORGLA02G0226500, ORGLA02G0232600, ORGLA02G0233400, ORGLA02G0237500, ORGLA02G0239900, ORGLA02G0244400, ORGLA02G0246500, ORGLA02G0247200, ORGLA02G0248700, ORGLA02G0249400, ORGLA02G0251600, ORGLA02G0252600, ORGLA02G0255400, ORGLA02G0257600, ORGLA02G0258700, ORGLA02G0263900, ORGLA02G0264500, ORGLA02G0264800, ORGLA02G0268600, ORGLA02G0268700, ORGLA02G0269800, ORGLA02G0270700,
ORGLA02G0271800, ORGLA02G0277000, ORGLA02G0277300, ORGLA02G0278200, ORGLA02G0282200, ORGLA02G0284900, ORGLA02G0285000, ORGLA02G0285600, ORGLA02G0287200, ORGLA02G0291900, ORGLA02G0292000, ORGLA02G0295100, ORGLA02G0296300, ORGLA02G0298100, ORGLA02G0298400, ORGLA02G0301500, ORGLA02G0302800, ORGLA02G0305400, ORGLA02G0307300, ORGLA02G0308400, ORGLA02G0308600, ORGLA02G0309500, ORGLA02G0310100, ORGLA02G0310300, ORGLA02G0312000,
ORGLA02G0312800, ORGLA02G0314000, ORGLA02G0315100, ORGLA02G0316700, ORGLA02G0317200, ORGLA02G0317400, ORGLA02G0318500, ORGLA02G0320200, ORGLA02G0322600, ORGLA02G0322800, ORGLA02G0323300, ORGLA02G0323400, ORGLA02G0324300, ORGLA02G0325000, ORGLA02G0325100, ORGLA02G0325200, ORGLA02G0325700, ORGLA02G0326200, ORGLA02G0326300, ORGLA02G0326700, ORGLA02G0328800, ORGLA02G0331000, ORGLA02G0331400, ORGLA02G0331600, ORGLA02G0331700,
ORGLA02G0334700, ORGLA02G0336400, ORGLA02G0336500, ORGLA02G0336600, ORGLA02G0337500, ORGLA02G0337700, ORGLA02G0343400, ORGLA02G0347800, ORGLA02G0347900, ORGLA02G0350900, ORGLA02G0356800, ORGLA02G0360600, ORGLA03G0002900, ORGLA03G0003100, ORGLA03G0003400, ORGLA03G0004800, ORGLA03G0005400, ORGLA03G0006000, ORGLA03G0006600, ORGLA03G0007600, ORGLA03G0009500, ORGLA03G0009700, ORGLA03G0010500, ORGLA03G0010700, ORGLA03G0010800,
ORGLA03G0014300, ORGLA03G0014800, ORGLA03G0017500, ORGLA03G0018300, ORGLA03G0019400, ORGLA03G0023000, ORGLA03G0023100, ORGLA03G0026900, ORGLA03G0027100, ORGLA03G0028400, ORGLA03G0030000, ORGLA03G0032900, ORGLA03G0033300, ORGLA03G0034400, ORGLA03G0035100, ORGLA03G0036000, ORGLA03G0040200, ORGLA03G0040800, ORGLA03G0040900, ORGLA03G0041200, ORGLA03G0042200, ORGLA03G0043600, ORGLA03G0044300, ORGLA03G0044500, ORGLA03G0044600,
ORGLA03G0046600, ORGLA03G0046800, ORGLA03G0047000, ORGLA03G0049700, ORGLA03G0052600, ORGLA03G0052900, ORGLA03G0053000, ORGLA03G0053800, ORGLA03G0054100, ORGLA03G0054800, ORGLA03G0057600, ORGLA03G0057800, ORGLA03G0060700, ORGLA03G0061700, ORGLA03G0068000, ORGLA03G0070300, ORGLA03G0070900, ORGLA03G0071900, ORGLA03G0072500, ORGLA03G0073200, ORGLA03G0075200, ORGLA03G0079000, ORGLA03G0080300, ORGLA03G0080400, ORGLA03G0081400,
ORGLA03G0081500, ORGLA03G0085100, ORGLA03G0086000, ORGLA03G0090400, ORGLA03G0091700, ORGLA03G0093900, ORGLA03G0094800, ORGLA03G0096700, ORGLA03G0098800, ORGLA03G0099100, ORGLA03G0100400, ORGLA03G0102900, ORGLA03G0104700, ORGLA03G0109100, ORGLA03G0109800, ORGLA03G0110500, ORGLA03G0114500, ORGLA03G0114700, ORGLA03G0114900, ORGLA03G0117600, ORGLA03G0117700, ORGLA03G0118100, ORGLA03G0122100, ORGLA03G0123400, ORGLA03G0125300,
ORGLA03G0126500, ORGLA03G0130000, ORGLA03G0131100, ORGLA03G0131300, ORGLA03G0133500, ORGLA03G0134700, ORGLA03G0136400, ORGLA03G0136500, ORGLA03G0136600, ORGLA03G0138700, ORGLA03G0142100, ORGLA03G0142200, ORGLA03G0142400, ORGLA03G0143600, ORGLA03G0146600, ORGLA03G0151500, ORGLA03G0157800, ORGLA03G0158200, ORGLA03G0160800, ORGLA03G0161200, ORGLA03G0162600, ORGLA03G0163100, ORGLA03G0163800, ORGLA03G0165200, ORGLA03G0165600,
ORGLA03G0166900, ORGLA03G0167000, ORGLA03G0167400, ORGLA03G0169200, ORGLA03G0170400, ORGLA03G0172900, ORGLA03G0175600, ORGLA03G0177200, ORGLA03G0177300, ORGLA03G0180800, ORGLA03G0181300, ORGLA03G0181500, ORGLA03G0183400, ORGLA03G0186800, ORGLA03G0187300, ORGLA03G0189900, ORGLA03G0191300, ORGLA03G0191700, ORGLA03G0196200, ORGLA03G0196900, ORGLA03G0197100, ORGLA03G0197200, ORGLA03G0197700, ORGLA03G0200400, ORGLA03G0201600,
ORGLA03G0201700, ORGLA03G0210800, ORGLA03G0214600, ORGLA03G0223600, ORGLA03G0224700, ORGLA03G0225100, ORGLA03G0228300, ORGLA03G0228400, ORGLA03G0234300, ORGLA03G0238000, ORGLA03G0239400, ORGLA03G0239900, ORGLA03G0242700, ORGLA03G0253300, ORGLA03G0253600, ORGLA03G0258400, ORGLA03G0260800, ORGLA03G0261100, ORGLA03G0264100, ORGLA03G0264200, ORGLA03G0265200, ORGLA03G0265900, ORGLA03G0267400, ORGLA03G0267600, ORGLA03G0268700,
ORGLA03G0277800, ORGLA03G0280200, ORGLA03G0282100, ORGLA03G0284700, ORGLA03G0286200, ORGLA03G0290300, ORGLA03G0293100, ORGLA03G0293700, ORGLA03G0293900, ORGLA03G0300000, ORGLA03G0304300, ORGLA03G0304400, ORGLA03G0304900, ORGLA03G0306800, ORGLA03G0307600, ORGLA03G0308000, ORGLA03G0308200, ORGLA03G0309200, ORGLA03G0310000, ORGLA03G0312000, ORGLA03G0312100, ORGLA03G0312200, ORGLA03G0313300, ORGLA03G0314700, ORGLA03G0322500,
ORGLA03G0326900, ORGLA03G0329100, ORGLA03G0332400, ORGLA03G0335000, ORGLA03G0337500, ORGLA03G0339200, ORGLA03G0343500, ORGLA03G0344100, ORGLA03G0346400, ORGLA03G0346900, ORGLA03G0348300, ORGLA03G0349100, ORGLA03G0352600, ORGLA03G0354000, ORGLA03G0354300, ORGLA03G0355600, ORGLA03G0356300, ORGLA03G0356500, ORGLA03G0360200, ORGLA03G0360400, ORGLA03G0360600, ORGLA03G0361300, ORGLA03G0361400, ORGLA03G0361500, ORGLA03G0363100,
ORGLA03G0363800, ORGLA03G0364800, ORGLA03G0366300, ORGLA03G0366400, ORGLA03G0367300, ORGLA03G0367700, ORGLA03G0368700, ORGLA03G0369500, ORGLA03G0370000, ORGLA03G0373000, ORGLA03G0374400, ORGLA03G0375200, ORGLA03G0377800, ORGLA03G0379100, ORGLA03G0379700, ORGLA03G0381100, ORGLA03G0384100, ORGLA03G0384900, ORGLA03G0386000, ORGLA03G0386900, ORGLA03G0389400, ORGLA03G0393500, ORGLA03G0403500, ORGLA03G0403600, ORGLA03G0405900,
ORGLA03G0407400, ORGLA03G0407700, ORGLA03G0407900, ORGLA03G0408200, ORGLA03G0413300, ORGLA03G0414300, ORGLA03G0417100, ORGLA03G0417400, ORGLA04G0003400, ORGLA04G0007900, ORGLA04G0011300, ORGLA04G0011400, ORGLA04G0012700, ORGLA04G0017000, ORGLA04G0030700, ORGLA04G0033800, ORGLA04G0037200, ORGLA04G0038400, ORGLA04G0039000, ORGLA04G0039400, ORGLA04G0041300, ORGLA04G0044000, ORGLA04G0044300, ORGLA04G0045800, ORGLA04G0046300,
ORGLA04G0047300, ORGLA04G0050700, ORGLA04G0052900, ORGLA04G0056400, ORGLA04G0056900, ORGLA04G0065500, ORGLA04G0067600, ORGLA04G0069000, ORGLA04G0074800, ORGLA04G0079600, ORGLA04G0080200, ORGLA04G0080900, ORGLA04G0081300, ORGLA04G0083300, ORGLA04G0087000, ORGLA04G0087100, ORGLA04G0087200, ORGLA04G0090200, ORGLA04G0095900, ORGLA04G0096600, ORGLA04G0098000, ORGLA04G0099300, ORGLA04G0100500, ORGLA04G0103600, ORGLA04G0108300,
ORGLA04G0109000, ORGLA04G0112300, ORGLA04G0112600, ORGLA04G0112800, ORGLA04G0113200, ORGLA04G0116900, ORGLA04G0117600, ORGLA04G0120500, ORGLA04G0121000, ORGLA04G0121200, ORGLA04G0121400, ORGLA04G0121800, ORGLA04G0123600, ORGLA04G0124200, ORGLA04G0127800, ORGLA04G0127900, ORGLA04G0128500, ORGLA04G0129900, ORGLA04G0130300, ORGLA04G0132000, ORGLA04G0132400, ORGLA04G0133000, ORGLA04G0133500, ORGLA04G0135300, ORGLA04G0137300,
ORGLA04G0138300, ORGLA04G0138800, ORGLA04G0139800, ORGLA04G0140700, ORGLA04G0140800, ORGLA04G0144700, ORGLA04G0145700, ORGLA04G0146600, ORGLA04G0147400, ORGLA04G0148500, ORGLA04G0153900, ORGLA04G0154200, ORGLA04G0155500, ORGLA04G0156300, ORGLA04G0163200, ORGLA04G0163300, ORGLA04G0164800, ORGLA04G0166800, ORGLA04G0166900, ORGLA04G0169900, ORGLA04G0170800, ORGLA04G0172300, ORGLA04G0172400, ORGLA04G0173000, ORGLA04G0175500,
ORGLA04G0175800, ORGLA04G0178400, ORGLA04G0182200, ORGLA04G0182700, ORGLA04G0183500, ORGLA04G0185300, ORGLA04G0187500, ORGLA04G0197600, ORGLA04G0198800, ORGLA04G0201300, ORGLA04G0202200, ORGLA04G0204500, ORGLA04G0207600, ORGLA04G0208200, ORGLA04G0209500, ORGLA04G0209600, ORGLA04G0216900, ORGLA04G0218300, ORGLA04G0218800, ORGLA04G0220000, ORGLA04G0221700, ORGLA04G0223800, ORGLA04G0226500, ORGLA04G0230000, ORGLA04G0230300,
ORGLA04G0231300, ORGLA04G0234200, ORGLA04G0234700, ORGLA04G0235000, ORGLA04G0235100, ORGLA04G0235800, ORGLA04G0235900, ORGLA04G0236200, ORGLA04G0238300, ORGLA04G0238500, ORGLA04G0238800, ORGLA04G0238900, ORGLA04G0243400, ORGLA04G0243700, ORGLA04G0243900, ORGLA04G0245000, ORGLA04G0245200, ORGLA04G0246800, ORGLA04G0247300, ORGLA04G0247600, ORGLA04G0248200, ORGLA04G0248500, ORGLA04G0251200, ORGLA04G0251700, ORGLA04G0253800,
ORGLA04G0254600, ORGLA04G0254900, ORGLA04G0260600, ORGLA04G0263300, ORGLA04G0263500, ORGLA04G0268700, ORGLA04G0270000, ORGLA04G0278200, ORGLA04G0281500, ORGLA05G0002400, ORGLA05G0002500, ORGLA05G0007100, ORGLA05G0008500, ORGLA05G0008600, ORGLA05G0008700, ORGLA05G0010900, ORGLA05G0011000, ORGLA05G0011400, ORGLA05G0015300, ORGLA05G0015600, ORGLA05G0016700, ORGLA05G0019300, ORGLA05G0021200, ORGLA05G0026500, ORGLA05G0028800,
ORGLA05G0029500, ORGLA05G0030700, ORGLA05G0030900, ORGLA05G0031600, ORGLA05G0033100, ORGLA05G0033400, ORGLA05G0035100, ORGLA05G0035300, ORGLA05G0035400, ORGLA05G0037000, ORGLA05G0040800, ORGLA05G0043900, ORGLA05G0044200, ORGLA05G0045100, ORGLA05G0045500, ORGLA05G0046100, ORGLA05G0048200, ORGLA05G0049200, ORGLA05G0049700, ORGLA05G0050300, ORGLA05G0051100, ORGLA05G0055200, ORGLA05G0056300, ORGLA05G0058000, ORGLA05G0059200,
ORGLA05G0060400, ORGLA05G0060500, ORGLA05G0060600, ORGLA05G0062700, ORGLA05G0063200, ORGLA05G0064500, ORGLA05G0065600, ORGLA05G0069800, ORGLA05G0072000, ORGLA05G0073900, ORGLA05G0083900, ORGLA05G0085700, ORGLA05G0089400, ORGLA05G0089800, ORGLA05G0090100, ORGLA05G0090200, ORGLA05G0097200, ORGLA05G0097300, ORGLA05G0098700, ORGLA05G0107900, ORGLA05G0109100, ORGLA05G0109400, ORGLA05G0109800, ORGLA05G0112700, ORGLA05G0115600,
ORGLA05G0117000, ORGLA05G0124100, ORGLA05G0128800, ORGLA05G0129400, ORGLA05G0129700, ORGLA05G0130900, ORGLA05G0132600, ORGLA05G0134400, ORGLA05G0135800, ORGLA05G0139000, ORGLA05G0139600, ORGLA05G0139700, ORGLA05G0139800, ORGLA05G0141800, ORGLA05G0144600, ORGLA05G0145500, ORGLA05G0146100, ORGLA05G0146400, ORGLA05G0150700, ORGLA05G0152800, ORGLA05G0154100, ORGLA05G0154600, ORGLA05G0157300, ORGLA05G0163600, ORGLA05G0164000,
ORGLA05G0164400, ORGLA05G0165400, ORGLA05G0165500, ORGLA05G0166300, ORGLA05G0166500, ORGLA05G0167800, ORGLA05G0167900, ORGLA05G0169900, ORGLA05G0171500, ORGLA05G0172800, ORGLA05G0173700, ORGLA05G0174300, ORGLA05G0180900, ORGLA05G0181500, ORGLA05G0182500, ORGLA05G0182600, ORGLA05G0185800, ORGLA05G0186500, ORGLA05G0189900, ORGLA05G0190000, ORGLA05G0191800, ORGLA05G0193600, ORGLA05G0196200, ORGLA05G0196700, ORGLA05G0197900,
ORGLA05G0202100, ORGLA05G0204000, ORGLA05G0205000, ORGLA05G0205100, ORGLA05G0206100, ORGLA05G0212500, ORGLA05G0215000, ORGLA05G0215400, ORGLA05G0216000, ORGLA05G0219100, ORGLA05G0219500, ORGLA05G0221000, ORGLA05G0225000, ORGLA05G0225800, ORGLA05G0226600, ORGLA05G0226900, ORGLA05G0227400, ORGLA05G0228800, ORGLA05G0229000, ORGLA05G0229500, ORGLA05G0229600, ORGLA05G0231000, ORGLA05G0233100, ORGLA05G0235400, ORGLA05G0238900,
ORGLA05G0245100, ORGLA05G0245800, ORGLA05G0247700, ORGLA06G0001500, ORGLA06G0007300, ORGLA06G0010200, ORGLA06G0012100, ORGLA06G0013700, ORGLA06G0016200, ORGLA06G0017000, ORGLA06G0018400, ORGLA06G0018700, ORGLA06G0019600, ORGLA06G0020400, ORGLA06G0021500, ORGLA06G0023200, ORGLA06G0023500, ORGLA06G0026100, ORGLA06G0027600, ORGLA06G0028100, ORGLA06G0031400, ORGLA06G0033100, ORGLA06G0034700, ORGLA06G0038900, ORGLA06G0039000,
ORGLA06G0040600, ORGLA06G0041600, ORGLA06G0042000, ORGLA06G0042100, ORGLA06G0042600, ORGLA06G0043100, ORGLA06G0043500, ORGLA06G0043700, ORGLA06G0044100, ORGLA06G0048500, ORGLA06G0049700, ORGLA06G0051000, ORGLA06G0052500, ORGLA06G0056200, ORGLA06G0056300, ORGLA06G0058000, ORGLA06G0058700, ORGLA06G0060700, ORGLA06G0062300, ORGLA06G0064600, ORGLA06G0064700, ORGLA06G0064900, ORGLA06G0067800, ORGLA06G0068000, ORGLA06G0070100,
ORGLA06G0070200, ORGLA06G0075900, ORGLA06G0076000, ORGLA06G0081100, ORGLA06G0081800, ORGLA06G0082000, ORGLA06G0082900, ORGLA06G0087700, ORGLA06G0088100, ORGLA06G0088500, ORGLA06G0089900, ORGLA06G0090000, ORGLA06G0091500, ORGLA06G0092400, ORGLA06G0102800, ORGLA06G0105000, ORGLA06G0111300, ORGLA06G0114200, ORGLA06G0117600, ORGLA06G0118200, ORGLA06G0120100, ORGLA06G0122600, ORGLA06G0127200, ORGLA06G0127600, ORGLA06G0134200,
ORGLA06G0136100, ORGLA06G0136800, ORGLA06G0137100, ORGLA06G0139900, ORGLA06G0143100, ORGLA06G0145400, ORGLA06G0147400, ORGLA06G0148700, ORGLA06G0150800, ORGLA06G0152600, ORGLA06G0152700, ORGLA06G0152800, ORGLA06G0154300, ORGLA06G0155600, ORGLA06G0156900, ORGLA06G0160700, ORGLA06G0165000, ORGLA06G0165600, ORGLA06G0167800, ORGLA06G0174100, ORGLA06G0175700, ORGLA06G0175800, ORGLA06G0177100, ORGLA06G0179100, ORGLA06G0181200,
ORGLA06G0184800, ORGLA06G0190000, ORGLA06G0193000, ORGLA06G0200300, ORGLA06G0200700, ORGLA06G0201000, ORGLA06G0201500, ORGLA06G0201800, ORGLA06G0204800, ORGLA06G0205500, ORGLA06G0205700, ORGLA06G0210100, ORGLA06G0212100, ORGLA06G0218600, ORGLA06G0219500, ORGLA06G0219800, ORGLA06G0220700, ORGLA06G0224200, ORGLA06G0226000, ORGLA06G0226500, ORGLA06G0226700, ORGLA06G0228300, ORGLA06G0228700, ORGLA06G0229200, ORGLA06G0229500,
ORGLA06G0230300, ORGLA06G0231200, ORGLA06G0231400, ORGLA06G0231800, ORGLA06G0234000, ORGLA06G0235400, ORGLA06G0235500, ORGLA06G0235800, ORGLA06G0237500, ORGLA06G0238500, ORGLA06G0239100, ORGLA06G0255200, ORGLA06G0257600, ORGLA06G0272500, ORGLA06G0278800, ORGLA06G0286900, ORGLA06G0289100, ORGLA06G0289300, ORGLA06G0294300, ORGLA06G0297600, ORGLA06G0301000, ORGLA07G0009400, ORGLA07G0009700, ORGLA07G0012700, ORGLA07G0019600,
ORGLA07G0019900, ORGLA07G0020400, ORGLA07G0021800, ORGLA07G0022300, ORGLA07G0025300, ORGLA07G0027900, ORGLA07G0028400, ORGLA07G0029600, ORGLA07G0032600, ORGLA07G0032700, ORGLA07G0033000, ORGLA07G0033200, ORGLA07G0034800, ORGLA07G0035400, ORGLA07G0038700, ORGLA07G0039600, ORGLA07G0039900, ORGLA07G0041600, ORGLA07G0041900, ORGLA07G0042300, ORGLA07G0043600, ORGLA07G0044000, ORGLA07G0044200, ORGLA07G0047300, ORGLA07G0049200,
ORGLA07G0051400, ORGLA07G0055000, ORGLA07G0056000, ORGLA07G0056500, ORGLA07G0058300, ORGLA07G0058500, ORGLA07G0059000, ORGLA07G0060300, ORGLA07G0064200, ORGLA07G0066500, ORGLA07G0068500, ORGLA07G0069300, ORGLA07G0070500, ORGLA07G0074100, ORGLA07G0076100, ORGLA07G0079900, ORGLA07G0082700, ORGLA07G0086200, ORGLA07G0086600, ORGLA07G0086900, ORGLA07G0087000, ORGLA07G0090000, ORGLA07G0093700, ORGLA07G0095400, ORGLA07G0102700
